Organism: Mycolicibacterium hippocampi. Proteins placed by automatic annotation (unreviewed entries).

Member: D-alanine--D-alanine ligase (EC 6.3.2.4). Genes: ddl (MHIP_29220, A0A7I9ZNL8), ddl (HLY00_3064, A0A850PY36)
  2 D-alanine + ATP = D-alanyl-D-alanine + ADP + phosphate + H(+) [RHEA:11224]
Member: UDP-N-acetylmuramate dehydrogenase (EC 1.3.1.98). Genes: murB (MHIP_17120, A0A7I9ZK93), murB (HLY00_4107, A0A850PN50), murB (HLY00_5156, A0A850Q0E6)
  UDP-N-acetyl-alpha-D-muramate + NADP(+) = UDP-N-acetyl-3-O-(1-carboxyvinyl)-alpha-D-glucosamine + NADPH + H(+) [RHEA:12248]
Member: glutamate racemase (EC 5.1.1.3). Genes: murI (MHIP_49160, A0A7I9ZUI5), murI (HLY00_4908, A0A850PEX2)
  L-glutamate = D-glutamate [RHEA:12813]
Member: UDP-N-acetylmuramoyl-L-alanine--D-glutamate ligase (EC 6.3.2.9). Genes: murD (MHIP_43070, A0A7I9ZS19), murD (HLY00_1782, A0A850PUW9)
  UDP-N-acetyl-alpha-D-muramoyl-L-alanine + D-glutamate + ATP = UDP-N-acetyl-alpha-D-muramoyl-L-alanyl-D-glutamate + ADP + phosphate + H(+) [RHEA:16429]
Member: UDP-N-acetylglucosamine 1-carboxyvinyltransferase (EC 2.5.1.7). Genes: murA (MHIP_49420, A0A7I9ZUF9), murA (HLY00_5586, A0A850PL76)
  phosphoenolpyruvate + UDP-N-acetyl-alpha-D-glucosamine = UDP-N-acetyl-3-O-(1-carboxyvinyl)-alpha-D-glucosamine + phosphate [RHEA:18681]
Member: UDP-N-acetylmuramate--L-alanine ligase (EC 6.3.2.8). Genes: murC (MHIP_43040, A0A7I9ZRZ7), murC (HLY00_1785, A0A850PSJ4)
  UDP-N-acetyl-alpha-D-muramate + L-alanine + ATP = UDP-N-acetyl-alpha-D-muramoyl-L-alanine + ADP + phosphate + H(+) [RHEA:23372]
Member: UDP-N-acetylmuramoyl-L-alanyl-D-glutamate--2,6-diaminopimelate ligase (EC 6.3.2.13). Genes: murE (MHIP_43100, A0A7I9ZSW0), murE (HLY00_1779, A0A850PN49)
  UDP-N-acetyl-alpha-D-muramoyl-L-alanyl-D-glutamate + meso-2,6-diaminopimelate + ATP = UDP-N-acetyl-alpha-D-muramoyl-L-alanyl-gamma-D-glutamyl-meso-2,6-diaminopimelate + ADP + phosphate + H(+) [RHEA:23676]
Member: peptidoglycan glycosyltransferase (EC 2.4.99.28). Genes: ftsW (MHIP_43060, A0A7I9ZSR5), HLY00_1783 (A0A850PVZ3)
  [GlcNAc-(1->4)-Mur2Ac(oyl-L-Ala-gamma-D-Glu-L-Lys-D-Ala-D-Ala)](n)-di-trans,octa-cis-undecaprenyl diphosphate + beta-D-GlcNAc-(1->4)-Mur2Ac(oyl-L-Ala-gamma-D-Glu-L-Lys-D-Ala-D-Ala)-di-trans,octa-cis-undecaprenyl diphosphate = [GlcNAc-(1->4)-Mur2Ac(oyl-L-Ala-gamma-D-Glu-L-Lys-D-Ala-D-Ala)](n+1)-di-trans,octa-cis-undecaprenyl diphosphate + di-trans,octa-cis-undecaprenyl diphosphate + H(+) [RHEA:23708]
Member: UDP-N-acetylmuramoyl-tripeptide--D-alanyl-D-alanine ligase (EC 6.3.2.10). Genes: murF (MHIP_43090, A0A7I9ZSY2), murF (HLY00_1780, A0A850PN39)
  D-alanyl-D-alanine + UDP-N-acetyl-alpha-D-muramoyl-L-alanyl-gamma-D-glutamyl-meso-2,6-diaminopimelate + ATP = UDP-N-acetyl-alpha-D-muramoyl-L-alanyl-gamma-D-glutamyl-meso-2,6-diaminopimeloyl-D-alanyl-D-alanine + ADP + phosphate + H(+) [RHEA:28374]
Member: phospho-N-acetylmuramoyl-pentapeptide-transferase (EC 2.7.8.13). Genes: mraY (MHIP_43080, A0A7I9ZS24), mraY (HLY00_1781, A0A850PTJ0)
  UDP-N-acetyl-alpha-D-muramoyl-L-alanyl-gamma-D-glutamyl-meso-2,6-diaminopimeloyl-D-alanyl-D-alanine + di-trans,octa-cis-undecaprenyl phosphate = di-trans,octa-cis-undecaprenyl diphospho-N-acetyl-alpha-D-muramoyl-L-alanyl-D-glutamyl-meso-2,6-diaminopimeloyl-D-alanyl-D-alanine + UMP [RHEA:28386]
Member: undecaprenyldiphospho-muramoylpentapeptide beta-N-acetylglucosaminyltransferase (EC 2.4.1.227). Genes: murG (MHIP_43050, A0A7I9ZS01), murG (HLY00_1784, A0A850PW78)
  di-trans,octa-cis-undecaprenyl diphospho-N-acetyl-alpha-D-muramoyl-L-alanyl-D-glutamyl-meso-2,6-diaminopimeloyl-D-alanyl-D-alanine + UDP-N-acetyl-alpha-D-glucosamine = di-trans,octa-cis-undecaprenyl diphospho-[N-acetyl-alpha-D-glucosaminyl-(1->4)]-N-acetyl-alpha-D-muramoyl-L-alanyl-D-glutamyl-meso-2,6-diaminopimeloyl-D-alanyl-D-alanine + UDP + H(+) [RHEA:31227]
Member: lipid II isoglutaminyl synthase (glutamine-hydrolyzing) (EC 6.3.5.13); glutaminase (EC 3.5.1.2). Genes: gatD (MHIP_04080, A0A7I9ZFW9), gatD (HLY00_555, A0A850PFU3)
  beta-D-GlcNAc-(1->4)-Mur2Ac(oyl-L-Ala-gamma-D-Glu-L-Lys-D-Ala-D-Ala)-di-trans,octa-cis-undecaprenyl diphosphate + L-glutamine + ATP + H2O = beta-D-GlcNAc-(1->4)-Mur2Ac(oyl-L-Ala-D-isoglutaminyl-L-Lys-D-Ala-D-Ala)-di-trans,octa-cis-undecaprenyl diphosphate + L-glutamate + ADP + phosphate + H(+) [RHEA:57928]
  L-glutamine + H2O = L-glutamate + NH4(+) [RHEA:15889]
Member: lipid II isoglutaminyl synthase (glutamine-hydrolyzing) (EC 6.3.5.13). Genes: murT (MHIP_04070, A0A7I9ZG61), murT (HLY00_556, A0A850PK74)
  beta-D-GlcNAc-(1->4)-Mur2Ac(oyl-L-Ala-gamma-D-Glu-L-Lys-D-Ala-D-Ala)-di-trans,octa-cis-undecaprenyl diphosphate + L-glutamine + ATP + H2O = beta-D-GlcNAc-(1->4)-Mur2Ac(oyl-L-Ala-D-isoglutaminyl-L-Lys-D-Ala-D-Ala)-di-trans,octa-cis-undecaprenyl diphosphate + L-glutamate + ADP + phosphate + H(+) [RHEA:57928]
  beta-D-GlcNAc-(1->4)-Mur2Ac(oyl-L-Ala-gamma-D-O-P-Glu-L-Lys-D-Ala-D-Ala)-di-trans,octa-cis-undecaprenyl diphosphate + NH4(+) = beta-D-GlcNAc-(1->4)-Mur2Ac(oyl-L-Ala-D-isoglutaminyl-L-Lys-D-Ala-D-Ala)-di-trans,octa-cis-undecaprenyl diphosphate + phosphate + H(+) [RHEA:57932]
  beta-D-GlcNAc-(1->4)-Mur2Ac(oyl-L-Ala-gamma-D-Glu-L-Lys-D-Ala-D-Ala)-di-trans,octa-cis-undecaprenyl diphosphate + ATP = beta-D-GlcNAc-(1->4)-Mur2Ac(oyl-L-Ala-gamma-D-O-P-Glu-L-Lys-D-Ala-D-Ala)-di-trans,octa-cis-undecaprenyl diphosphate + ADP [RHEA:59488]
Other members. Genes: MHIP_00580 (A0A7I9ZEX0), MHIP_00980 (A0A7I9ZF03), MHIP_00930 (A0A7I9ZF05), MHIP_01120 (A0A7I9ZFL1), MHIP_12550 (A0A7I9ZIB2), MHIP_17130 (A0A7I9ZJN8), MHIP_15690 (A0A7I9ZJR2), MHIP_39500 (A0A7I9ZRV8), MHIP_47330 (A0A7I9ZT85), HLY00_2726 (A0A850PCZ0), HLY00_596 (A0A850PEU5), HLY00_616 (A0A850PEX3), HLY00_4714 (A0A850PIJ0), HLY00_2577 (A0A850PM06), HLY00_601 (A0A850PMT2), HLY00_4266 (A0A850PQH9), HLY00_2592 (A0A850PV53), HLY00_5157 (A0A850PW37), HLY00_4251 (A0A850PXA3), HLY00_4993 (A0A850PZ89)

Pathway: peptidoglycan biosynthesis (cell wall biogenesis) in Mycolicibacterium hippocampi.
